Organism: Thermoanaerobacter uzonensis DSM 18761. Proteins placed by automatic annotation (unreviewed entries).

Sub-pathway: UMP from uracil
Step 1 of 1: uracil phosphoribosyltransferase (EC 2.4.2.9). Genes: upp (SAMN02745195_00068, A0A1M4SAL5)
  UMP + diphosphate = 5-phospho-alpha-D-ribose 1-diphosphate + uracil [RHEA:13017]

Pathway: UMP biosynthesis via salvage pathway (pyrimidine metabolism) in Thermoanaerobacter uzonensis DSM 18761.
